# Fatty acid biosynthesis - Actinobacillus delphinicola
KEGG pathway adp00061
Organism: Actinobacillus delphinicola (Prokaryotes > Bacteria > other Gammaproteobacteria > Actinobacillus)
Projected from a reference pathway through KEGG orthologs, so not all of it need apply to this organism.
Class: Metabolism > Lipid metabolism

Fatty acid biosynthesis, elongation (module M00083, complete in this genome)
(1) Acetyl-[acyl-carrier protein] + Malonyl-[acyl-carrier protein] => Acetoacetyl-[acp]. Acetyl-[acyl-carrier protein] + Malonyl-[acyl-carrier protein] <=> Acetoacetyl-[acp] + CO2 + Acyl-carrier protein (R04355, EC 2.3.1.179, 2.3.1.41). Catalysed by 3-oxoacyl-[acyl-carrier-protein] synthase I: fabB (NCTC12871_01454), fabF_1 (NCTC12871_01538); 3-oxoacyl-[acyl-carrier-protein] synthase II: fabF_2 (NCTC12871_01541).
(2) Acetoacetyl-[acp] <=> (3R)-3-Hydroxybutanoyl-[acyl-carrier protein]. (3R)-3-Hydroxybutanoyl-[acyl-carrier protein] + NADP+ <=> Acetoacetyl-[acp] + NADPH + H+ (R04533, EC 1.1.1.100). Catalysed by 3-oxoacyl-[acyl-carrier protein] reductase: fabG_1 (NCTC12871_00314), fabG_2 (NCTC12871_01540).
(3) (3R)-3-Hydroxybutanoyl-[acyl-carrier protein] <=> But-2-enoyl-[acyl-carrier protein]. (3R)-3-Hydroxybutanoyl-[acyl-carrier protein] <=> But-2-enoyl-[acyl-carrier protein] + H2O (R04428, EC 4.2.1.59). Catalysed by 3-hydroxyacyl-[acyl-carrier-protein] dehydratase: fabZ (NCTC12871_01515).
(4) But-2-enoyl-[acyl-carrier protein] <=> Butyryl-[acp]. Butyryl-[acp] + NAD+ <=> But-2-enoyl-[acyl-carrier protein] + NADH + H+ (R04429, EC 1.3.1.9). Catalysed by enoyl-[acyl-carrier protein] reductase I: fabI (NCTC12871_01130). Alternatively: Butyryl-[acp] + NADP+ <=> But-2-enoyl-[acyl-carrier protein] + NADPH + H+ (R04430, EC 1.3.1.10). Catalysed by enoyl-[acyl-carrier protein] reductase I: fabI.
(5) Butyryl-[acp] + Malonyl-[acyl-carrier protein] => 3-Oxohexanoyl-[acp]. Butyryl-[acp] + Malonyl-[acyl-carrier protein] <=> 3-Oxohexanoyl-[acp] + CO2 + Acyl-carrier protein (R04952, EC 2.3.1.179, 2.3.1.41). Catalysed by 3-oxoacyl-[acyl-carrier-protein] synthase I: fabB, fabF_1; 3-oxoacyl-[acyl-carrier-protein] synthase II: fabF_2.
(6) 3-Oxohexanoyl-[acp] <=> (3R)-3-Hydroxyhexanoyl-[acyl-carrier protein]. (3R)-3-Hydroxyhexanoyl-[acyl-carrier protein] + NADP+ <=> 3-Oxohexanoyl-[acp] + NADPH + H+ (R04953, EC 1.1.1.100). Catalysed by 3-oxoacyl-[acyl-carrier protein] reductase: fabG_1, fabG_2.
(7) (3R)-3-Hydroxyhexanoyl-[acyl-carrier protein] <=> trans-Hex-2-enoyl-[acp]. (3R)-3-Hydroxyhexanoyl-[acyl-carrier protein] <=> trans-Hex-2-enoyl-[acp] + H2O (R04954, EC 4.2.1.59). Catalysed by 3-hydroxyacyl-[acyl-carrier-protein] dehydratase: fabZ.
(8) trans-Hex-2-enoyl-[acp] <=> Hexanoyl-[acp]. Hexanoyl-[acp] + NAD+ <=> trans-Hex-2-enoyl-[acp] + NADH + H+ (R04955, EC 1.3.1.9). Catalysed by enoyl-[acyl-carrier protein] reductase I: fabI. Alternatively: Hexanoyl-[acp] + NADP+ <=> trans-Hex-2-enoyl-[acp] + NADPH + H+ (R04956, EC 1.3.1.10). Catalysed by enoyl-[acyl-carrier protein] reductase I: fabI.
(9) Hexanoyl-[acp] + Malonyl-[acyl-carrier protein] => 3-Oxooctanoyl-[acp]. Hexanoyl-[acp] + Malonyl-[acyl-carrier protein] <=> 3-Oxooctanoyl-[acp] + CO2 + Acyl-carrier protein (R04957, EC 2.3.1.179, 2.3.1.41). Catalysed by 3-oxoacyl-[acyl-carrier-protein] synthase I: fabB, fabF_1; 3-oxoacyl-[acyl-carrier-protein] synthase II: fabF_2.
(10) 3-Oxooctanoyl-[acp] <=> (3R)-3-Hydroxyoctanoyl-[acyl-carrier protein]. (3R)-3-Hydroxyoctanoyl-[acyl-carrier protein] + NADP+ <=> 3-Oxooctanoyl-[acp] + NADPH + H+ (R04536, EC 1.1.1.100). Catalysed by 3-oxoacyl-[acyl-carrier protein] reductase: fabG_1, fabG_2.
(11) (3R)-3-Hydroxyoctanoyl-[acyl-carrier protein] <=> trans-Oct-2-enoyl-[acp]. (3R)-3-Hydroxyoctanoyl-[acyl-carrier protein] <=> trans-Oct-2-enoyl-[acp] + H2O (R04537, EC 4.2.1.59). Catalysed by 3-hydroxyacyl-[acyl-carrier-protein] dehydratase: fabZ.
(12) trans-Oct-2-enoyl-[acp] <=> Octanoyl-[acp]. Octanoyl-[acp] + NAD+ <=> trans-Oct-2-enoyl-[acp] + NADH + H+ (R04958, EC 1.3.1.9). Catalysed by enoyl-[acyl-carrier protein] reductase I: fabI. Alternatively: Octanoyl-[acp] + NADP+ <=> trans-Oct-2-enoyl-[acp] + NADPH + H+ (R04959, EC 1.3.1.10). Catalysed by enoyl-[acyl-carrier protein] reductase I: fabI.
(13) Octanoyl-[acp] + Malonyl-[acyl-carrier protein] => 3-Oxodecanoyl-[acp]. Octanoyl-[acp] + Malonyl-[acyl-carrier protein] <=> 3-Oxodecanoyl-[acp] + CO2 + Acyl-carrier protein (R04960, EC 2.3.1.179, 2.3.1.41). Catalysed by 3-oxoacyl-[acyl-carrier-protein] synthase I: fabB, fabF_1; 3-oxoacyl-[acyl-carrier-protein] synthase II: fabF_2.
(14) 3-Oxodecanoyl-[acp] <=> (3R)-3-Hydroxydecanoyl-[acyl-carrier protein]. (3R)-3-Hydroxydecanoyl-[acyl-carrier protein] + NADP+ <=> 3-Oxodecanoyl-[acp] + NADPH (R04534, EC 1.1.1.100). Catalysed by 3-oxoacyl-[acyl-carrier protein] reductase: fabG_1, fabG_2.
(15) (3R)-3-Hydroxydecanoyl-[acyl-carrier protein] <=> trans-Dec-2-enoyl-[acp]. (3R)-3-Hydroxydecanoyl-[acyl-carrier protein] <=> trans-Dec-2-enoyl-[acp] + H2O (R04535, EC 4.2.1.59). Catalysed by 3-hydroxyacyl-[acyl-carrier-protein] dehydratase: fabZ.
(16) trans-Dec-2-enoyl-[acp] <=> Decanoyl-[acp]. Decanoyl-[acp] + NAD+ <=> trans-Dec-2-enoyl-[acp] + NADH + H+ (R04961, EC 1.3.1.9). Catalysed by enoyl-[acyl-carrier protein] reductase I: fabI. Alternatively: Decanoyl-[acp] + NADP+ <=> trans-Dec-2-enoyl-[acp] + NADPH + H+ (R04962, EC 1.3.1.10). Catalysed by enoyl-[acyl-carrier protein] reductase I: fabI.
(17) Decanoyl-[acp] + Malonyl-[acyl-carrier protein] => 3-Oxododecanoyl-[acp]. Decanoyl-[acp] + Malonyl-[acyl-carrier protein] <=> 3-Oxododecanoyl-[acp] + CO2 + Acyl-carrier protein (R04963, EC 2.3.1.179, 2.3.1.41). Catalysed by 3-oxoacyl-[acyl-carrier-protein] synthase I: fabB, fabF_1; 3-oxoacyl-[acyl-carrier-protein] synthase II: fabF_2.
(18) 3-Oxododecanoyl-[acp] <=> (3R)-3-Hydroxydodecanoyl-[acyl-carrier protein]. (3R)-3-Hydroxydodecanoyl-[acyl-carrier protein] + NADP+ <=> 3-Oxododecanoyl-[acp] + NADPH + H+ (R04964, EC 1.1.1.100). Catalysed by 3-oxoacyl-[acyl-carrier protein] reductase: fabG_1, fabG_2.
(19) (3R)-3-Hydroxydodecanoyl-[acyl-carrier protein] <=> trans-Dodec-2-enoyl-[acp]. (3R)-3-Hydroxydodecanoyl-[acyl-carrier protein] <=> trans-Dodec-2-enoyl-[acp] + H2O (R04965, EC 4.2.1.59). Catalysed by 3-hydroxyacyl-[acyl-carrier-protein] dehydratase: fabZ.
(20) trans-Dodec-2-enoyl-[acp] <=> Dodecanoyl-[acyl-carrier protein]. Dodecanoyl-[acyl-carrier protein] + NAD+ <=> trans-Dodec-2-enoyl-[acp] + NADH + H+ (R04724, EC 1.3.1.9). Catalysed by enoyl-[acyl-carrier protein] reductase I: fabI. Alternatively: Dodecanoyl-[acyl-carrier protein] + NADP+ <=> trans-Dodec-2-enoyl-[acp] + NADPH + H+ (R04725, EC 1.3.1.10). Catalysed by enoyl-[acyl-carrier protein] reductase I: fabI.
(21) Dodecanoyl-[acyl-carrier protein] + Malonyl-[acyl-carrier protein] => 3-Oxotetradecanoyl-[acp]. Dodecanoyl-[acyl-carrier protein] + Malonyl-[acyl-carrier protein] <=> 3-Oxotetradecanoyl-[acp] + CO2 + Acyl-carrier protein (R04726, EC 2.3.1.179, 2.3.1.41). Catalysed by 3-oxoacyl-[acyl-carrier-protein] synthase I: fabB, fabF_1; 3-oxoacyl-[acyl-carrier-protein] synthase II: fabF_2.
(22) 3-Oxotetradecanoyl-[acp] <=> (3R)-3-Hydroxytetradecanoyl-[acyl-carrier protein]. (3R)-3-Hydroxytetradecanoyl-[acyl-carrier protein] + NADP+ <=> 3-Oxotetradecanoyl-[acp] + NADPH + H+ (R04566, EC 1.1.1.100). Catalysed by 3-oxoacyl-[acyl-carrier protein] reductase: fabG_1, fabG_2.
(23) (3R)-3-Hydroxytetradecanoyl-[acyl-carrier protein] <=> trans-Tetradec-2-enoyl-[acp]. (3R)-3-Hydroxytetradecanoyl-[acyl-carrier protein] <=> trans-Tetradec-2-enoyl-[acp] + H2O (R04568, EC 4.2.1.59). Catalysed by 3-hydroxyacyl-[acyl-carrier-protein] dehydratase: fabZ.
(24) trans-Tetradec-2-enoyl-[acp] <=> Tetradecanoyl-[acp]. Tetradecanoyl-[acp] + NAD+ <=> trans-Tetradec-2-enoyl-[acp] + NADH + H+ (R04966, EC 1.3.1.9). Catalysed by enoyl-[acyl-carrier protein] reductase I: fabI. Alternatively: Tetradecanoyl-[acp] + NADP+ <=> trans-Tetradec-2-enoyl-[acp] + NADPH + H+ (R04967, EC 1.3.1.10). Catalysed by enoyl-[acyl-carrier protein] reductase I: fabI.
(25) Tetradecanoyl-[acp] + Malonyl-[acyl-carrier protein] => 3-Oxohexadecanoyl-[acp]. Tetradecanoyl-[acp] + Malonyl-[acyl-carrier protein] <=> 3-Oxohexadecanoyl-[acp] + CO2 + Acyl-carrier protein (R04968, EC 2.3.1.179, 2.3.1.41). Catalysed by 3-oxoacyl-[acyl-carrier-protein] synthase I: fabB, fabF_1; 3-oxoacyl-[acyl-carrier-protein] synthase II: fabF_2.
(26) 3-Oxohexadecanoyl-[acp] <=> (3R)-3-Hydroxypalmitoyl-[acyl-carrier protein]. (3R)-3-Hydroxypalmitoyl-[acyl-carrier protein] + NADP+ <=> 3-Oxohexadecanoyl-[acp] + NADPH + H+ (R04543, EC 1.1.1.100). Catalysed by 3-oxoacyl-[acyl-carrier protein] reductase: fabG_1, fabG_2.
(27) (3R)-3-Hydroxypalmitoyl-[acyl-carrier protein] <=> trans-Hexadec-2-enoyl-[acp]. (3R)-3-Hydroxypalmitoyl-[acyl-carrier protein] <=> trans-Hexadec-2-enoyl-[acp] + H2O (R04544, EC 4.2.1.59). Catalysed by 3-hydroxyacyl-[acyl-carrier-protein] dehydratase: fabZ.
(28) trans-Hexadec-2-enoyl-[acp] <=> Hexadecanoyl-[acp]. Hexadecanoyl-[acp] + NAD+ <=> trans-Hexadec-2-enoyl-[acp] + NADH + H+ (R04969, EC 1.3.1.9). Catalysed by enoyl-[acyl-carrier protein] reductase I: fabI. Alternatively: Hexadecanoyl-[acp] + NADP+ <=> trans-Hexadec-2-enoyl-[acp] + NADPH + H+ (R04970, EC 1.3.1.10). Catalysed by enoyl-[acyl-carrier protein] reductase I: fabI.

Fatty acid biosynthesis, initiation (module M00082, complete in this genome)
(1) Acetyl-CoA <=> Malonyl-CoA. ATP + Acetyl-CoA + HCO3- <=> ADP + Orthophosphate + Malonyl-CoA (R00742, EC 6.4.1.2). Catalysed by acetyl-CoA carboxylase, biotin carboxylase subunit: accC (NCTC12871_01441); acetyl-CoA carboxylase carboxyl transferase subunit alpha: accA (NCTC12871_00558); acetyl-CoA carboxylase carboxyl transferase subunit beta: accD (NCTC12871_01694); acetyl-CoA carboxylase biotin carboxyl carrier protein: accB (NCTC12871_01440).
(2) Malonyl-CoA => Malonyl-[acyl-carrier protein]. Malonyl-CoA + Acyl-carrier protein <=> CoA + Malonyl-[acyl-carrier protein] (R01626, EC 2.3.1.39). Catalysed by [acyl-carrier-protein] S-malonyltransferase: fabD (NCTC12871_00315).
(3) From the substrate of step 1: Acetyl-CoA => Acetyl-[acyl-carrier protein]. Reaction R01624. No gene is listed for this step.
(4) Acetyl-[acyl-carrier protein] + Malonyl-[acyl-carrier protein] => Acetoacetyl-[acp]. Reaction R04355 (fabB, fabF_1, fabF_2), as in step 1 of module M00083.
  Alternative to steps 3-4: Acetyl-CoA + Malonyl-[acyl-carrier protein] => Acetoacetyl-[acp]. Acetyl-CoA + Malonyl-[acyl-carrier protein] <=> Acetoacetyl-[acp] + CoA + CO2 (R10707, EC 2.3.1.180). Catalysed by 3-oxoacyl-[acyl-carrier-protein] synthase III: fabH (NCTC12871_00316).

Further reactions
  Hexadecanoic acid => Palmitoyl-CoA. ATP + Hexadecanoic acid + CoA <=> AMP + Palmitoyl-CoA + Diphosphate (R01280, EC 6.2.1.3). Catalysed by long-chain-fatty-acid---CoA ligase: fAA1 (NCTC12871_00524), lcfA (NCTC12871_01504).
  Acyl-[acyl-carrier protein] + Malonyl-[acyl-carrier protein] => 3-Oxoacyl-[acyl-carrier protein]. Acyl-[acyl-carrier protein] + Malonyl-[acyl-carrier protein] <=> 3-Oxoacyl-[acyl-carrier protein] + CO2 + Acyl-carrier protein (R02768, EC 2.3.1.179, 2.3.1.41). Catalysed by 3-oxoacyl-[acyl-carrier-protein] synthase I: fabB, fabF_1; 3-oxoacyl-[acyl-carrier-protein] synthase II: fabF_2.
  3-Oxoacyl-[acyl-carrier protein] <=> (3R)-3-Hydroxyacyl-[acyl-carrier protein]. (3R)-3-Hydroxyacyl-[acyl-carrier protein] + NADP+ <=> 3-Oxoacyl-[acyl-carrier protein] + NADPH + H+ (R02767, EC 1.1.1.100). Catalysed by 3-oxoacyl-[acyl-carrier protein] reductase: fabG_1, fabG_2.
  (3R)-3-Hydroxyacyl-[acyl-carrier protein] <=> trans-2,3-Dehydroacyl-[acyl-carrier protein]. (3R)-3-Hydroxyacyl-[acyl-carrier protein] <=> trans-2,3-Dehydroacyl-[acyl-carrier protein] + H2O (R10208, EC 4.2.1.59). Catalysed by 3-hydroxyacyl-[acyl-carrier-protein] dehydratase: fabZ.
  trans-2,3-Dehydroacyl-[acyl-carrier protein] <=> Acyl-[acyl-carrier protein]. Acyl-[acyl-carrier protein] + NAD+ <=> trans-2,3-Dehydroacyl-[acyl-carrier protein] + NADH + H+ (R01403, EC 1.3.1.9). Catalysed by enoyl-[acyl-carrier protein] reductase I: fabI.
  trans-2,3-Dehydroacyl-[acyl-carrier protein] <=> Acyl-[acyl-carrier protein]. Acyl-[acyl-carrier protein] + NADP+ <=> trans-2,3-Dehydroacyl-[acyl-carrier protein] + NADPH + H+ (R01404, EC 1.3.1.10). Catalysed by enoyl-[acyl-carrier protein] reductase I: fabI.
  Hexadecanoyl-[acp] + Malonyl-[acyl-carrier protein] => 3-Oxostearoyl-[acp]. Hexadecanoyl-[acp] + Malonyl-[acyl-carrier protein] <=> 3-Oxostearoyl-[acp] + Acyl-carrier protein + CO2 (R07762, EC 2.3.1.179, 2.3.1.41). Catalysed by 3-oxoacyl-[acyl-carrier-protein] synthase I: fabB, fabF_1; 3-oxoacyl-[acyl-carrier-protein] synthase II: fabF_2.
  3-Oxostearoyl-[acp] <=> (3R)-3-Hydroxyoctadecanoyl-[acyl-carrier protein]. 3-Oxostearoyl-[acp] + NADPH + H+ <=> (3R)-3-Hydroxyoctadecanoyl-[acyl-carrier protein] + NADP+ (R07763, EC 1.1.1.100). Catalysed by 3-oxoacyl-[acyl-carrier protein] reductase: fabG_1, fabG_2.
  (3R)-3-Hydroxyoctadecanoyl-[acyl-carrier protein] <=> (2E)-Octadecenoyl-[acp]. (3R)-3-Hydroxyoctadecanoyl-[acyl-carrier protein] <=> (2E)-Octadecenoyl-[acp] + H2O (R07764, EC 2.3.1.-, 4.2.1.-). Catalysed by 3-hydroxyacyl-[acyl-carrier-protein] dehydratase: fabZ.
  (2E)-Octadecenoyl-[acp] <=> Octadecanoyl-[acyl-carrier protein]. (2E)-Octadecenoyl-[acp] + NADH + H+ <=> Octadecanoyl-[acyl-carrier protein] + NAD+ (R07765, EC 1.3.1.9). Catalysed by enoyl-[acyl-carrier protein] reductase I: fabI.
  Long-chain fatty acid => Long-chain acyl-CoA. ATP + Long-chain fatty acid + CoA <=> AMP + Diphosphate + Long-chain acyl-CoA (R00390, EC 6.2.1.3). Catalysed by long-chain-fatty-acid---CoA ligase: fAA1, lcfA.

Other genes on the map
  acpP (NCTC12871_00258): acyl carrier protein [K02078]
  NCTC12871_01527: acyl carrier protein [K02078]
  acpM (NCTC12871_01528): acyl carrier protein [K02078]

Compounds on the reference map, across all species
Acetyl-CoA; Malonyl-CoA; Palmitoyl-CoA; Acyl-[acyl-carrier protein]; Acyl-carrier protein; Hexadecanoic acid; Malonate; Long-chain fatty acid; 3-Oxoacyl-[acyl-carrier protein]; trans-2,3-Dehydroacyl-[acyl-carrier protein]; (9Z)-Octadecenoic acid; Oleoyl-[acyl-carrier protein]; Malonyl-[acyl-carrier protein]; (3R)-3-Hydroxyacyl-[acyl-carrier protein]; Octadecanoic acid; Decanoic acid; Dodecanoic acid; Long-chain acyl-CoA; Acetyl-[acyl-carrier protein]; Octadecanoyl-[acyl-carrier protein]; cis-Dec-3-enoyl-[acp]; But-2-enoyl-[acyl-carrier protein]; (3R)-3-Hydroxybutanoyl-[acyl-carrier protein]; (3R)-3-Hydroxydecanoyl-[acyl-carrier protein]; (3R)-3-Hydroxyoctanoyl-[acyl-carrier protein]; (3R)-3-Hydroxypalmitoyl-[acyl-carrier protein]; (3R)-3-Hydroxytetradecanoyl-[acyl-carrier protein]; Dodecanoyl-[acyl-carrier protein]; Acetoacetyl-[acp]; Butyryl-[acp]; 3-Oxohexanoyl-[acp]; (3R)-3-Hydroxyhexanoyl-[acyl-carrier protein]; trans-Hex-2-enoyl-[acp]; Hexanoyl-[acp]; 3-Oxooctanoyl-[acp]; trans-Oct-2-enoyl-[acp]; Octanoyl-[acp]; 3-Oxodecanoyl-[acp]; trans-Dec-2-enoyl-[acp]; Decanoyl-[acp]; 3-Oxododecanoyl-[acp]; (3R)-3-Hydroxydodecanoyl-[acyl-carrier protein]; trans-Dodec-2-enoyl-[acp]; 3-Oxotetradecanoyl-[acp]; trans-Tetradec-2-enoyl-[acp]; Tetradecanoyl-[acp]; 3-Oxohexadecanoyl-[acp]; trans-Hexadec-2-enoyl-[acp]; Hexadecanoyl-[acp]; Octanoic acid; Tetradecanoic acid; (9Z)-Hexadecenoic acid; 3-Oxostearoyl-[acp]; (3R)-3-Hydroxyoctadecanoyl-[acyl-carrier protein]; (2E)-Octadecenoyl-[acp]; Hexadecenoyl-[acyl-carrier protein]; Long-chain acyl-[acyl-carrier protein]; n-7 Unsaturated acyl-[acyl-carrier protein]

Modules complete in this genome
  beta-Oxidation, acyl-CoA synthesis (M00086)
  Fatty acid biosynthesis, initiation (M00082)
  Fatty acid biosynthesis, elongation (M00083)

Related pathways
  Citrate cycle (TCA cycle); Fatty acid degradation; Glycerolipid metabolism; Glycerophospholipid metabolism; Pyruvate metabolism; Lipoic acid metabolism
